Propanoate degradation in Mycolicibacterium elephantis DSM 44368

Class: Organic acid metabolism. Proteins placed by automatic annotation (unreviewed entries).

Member: aconitate hydratase (EC 4.2.1.3); 2-methylisocitrate dehydratase (EC 4.2.1.99). Genes: MELE44368_04770 (A0A439DPC8)
  citrate = D-threo-isocitrate [RHEA:10336]
  (2S,3R)-3-hydroxybutane-1,2,3-tricarboxylate = 2-methyl-cis-aconitate + H2O [RHEA:17941]
Member: 2-methylisocitrate dehydratase (EC 4.2.1.99). Genes: leuC (MELE44368_20935, A0A439DT31)
  (2S,3R)-3-hydroxybutane-1,2,3-tricarboxylate = 2-methyl-cis-aconitate + H2O [RHEA:17941]
